Exchange and demand reactions in Tetrasphaera australiensis Ben110
Subsystem of EMBL GEMs Tetrasphaera australiensis Ben110, a genome-scale metabolic model of Tetrasphaera australiensis Ben110. It holds 156 reactions.

Boundary reactions, extracellular space, both ways: D-Glucose; H2O; 2',3'-Cyclic AMP; 2',3'-Cyclic CMP; 2',3'-Cyclic GMP; 2',3'-Cyclic UMP; H+; 2-Phosphoglycolate; 3,4-Dihydroxybenzoate; L-Leucine; 3'-AMP; 3'-cmp; 3'-GMP; 3-Methylbutanoic acid; 3-Oxoadipate; L-alanine-D-glutamate-meso-2,6-diaminoheptanedioate; 3'-UMP; 4-Hydroxybenzoate; Chloride; L-alanine-D-glutamate-meso-2,6-diaminoheptanedioate-D-alanine; L-Arabinose; L Arabinitol; 4-Aminobutanoate; Acetaldehyde; Acetate; Choline; Phosphate; Riboflavin; Adenosine; Inosine; Ammonium; Acetamide; L-Asparagine; D-Alanine; L-Glutamine; L-Threonine; L-Arginine; AMP; Cys-Gly; N-Acetyl-D-glucosamine(anhydrous)N-Acetylmuramic acid; D Arabinose; Fe3+; L-Lysine; Arsenite; Arsenate; Potassium; L-Proline; Beta-Alanine; Cellobiose; Methanol; Butyrate (n-C4:0); Benzoate; Calcium; 1,5-Diaminopentane; Catechol; Citrate; Magnesium; Mn2+; Co2+; Zinc; Formate; Oxalate; CMP; CO2; Cytosine; Cu2+; Cu+; O2; L-Glutamate; Cytidine; Deoxyadenosine; DAMP; Decanoate (n-C10:0); DCMP; Deoxycytidine; 2-Dehydro-3-deoxy-D-gluconate; DGMP; Deoxyguanosine; Dihydroxyacetone; D-Lactate; Deoxyribose; DTMP; D-Galacturonate; Ethanolamine; Ethanol; H2; Fe2+; L-Fucose; Glycerophosphoglycerol; Galactitol; Reduced glutathione; D-Gluconate; D-Glucuronate; Glycine betaine; Glycolate; Glycerol; GMP; Guanosine; Guanine; Hydrogen sulfide; 3-hydroxycinnamic acid; L-Histidine; 4-Hydroxyphenylacetate; 3-(3-hydroxy-phenyl)propionate; Hypoxanthine; Isobutyrate; L-Isoleucine; IMP; Myo-Inositol; L-Lactate; Maltoheptaose; Melibiose; Undecaprenyl-diphospho-N-acetylmuramoyl-(N-acetylglucosamine)-L-ala-D-glu-meso-2,6-diaminopimeloyl-D-ala-D-ala; Methanesulfonate; Nitrous oxide; NMN; Nitrite; UMP; Nitrate; Nitric oxide; Uridine; Octanoate (n-C8:0); Phthiocerol dimycocerosate A (Mtb); (R)-Pantothenate; Propionate (n-C3:0); L-Prolinylglycine; Psicoselysine; Putrescine; Pyridoxamine; Pyridoxine; Pyruvate; Sulfate; Urate; L-Valine; Raffinose; Ribitol; Spermidine; D-Ribose; D-Sorbitol; Sulfite; Sulfur; D-tartrate; Thiamin; Thymidine; Trimethylamine; Trimethylamine N-oxide; Toluene; Thiosulfate; Uracil; Xanthosine 5'-phosphate.
Boundary reactions, extracellular space, both ways: Xanthosine; D-Xylose.
Boundary reactions, cytosol, leaves the system: 5'-deoxyribose; Heme O; Lipoate (protein bound); Siroheme.